Organism: Clostridium thermobutyricum. Proteins placed by automatic annotation (unreviewed entries).

Sub-pathway: CoA from (R)-pantothenate
Step 1 of 5: pantothenate kinase (EC 2.7.1.33). Genes: coaX (HMPREF1092_02496, N9XXK5)
  (R)-pantothenate + ATP = (R)-4'-phosphopantothenate + ADP + H(+) [RHEA:16373]
Step 3 of 5: phosphopantothenoylcysteine decarboxylase (EC 4.1.1.36); phosphopantothenate--cysteine ligase (CTP) (EC 6.3.2.5). Genes: coaBC (HMPREF1092_00968, N9Y0T0)
  N-[(R)-4-phosphopantothenoyl]-L-cysteine + H(+) = (R)-4'-phosphopantetheine + CO2 [RHEA:16793]
  (R)-4'-phosphopantothenate + L-cysteine + CTP = N-[(R)-4-phosphopantothenoyl]-L-cysteine + CMP + diphosphate + H(+) [RHEA:19397]
Step 4 of 5: pantetheine-phosphate adenylyltransferase (EC 2.7.7.3). Genes: coaD (HMPREF1092_00984, N9WFW6)
  (R)-4'-phosphopantetheine + ATP + H(+) = 3'-dephospho-CoA + diphosphate [RHEA:19801]
Step 5 of 5: dephospho-CoA kinase (EC 2.7.1.24). Genes: coaE (HMPREF1092_00603, N9WJW3)
  3'-dephospho-CoA + ATP = ADP + CoA + H(+) [RHEA:18245]

Pathway: coenzyme A biosynthesis (cofactor biosynthesis) in Clostridium thermobutyricum.
